Organism: Calamus simplicifolius
Source: MapMan bin assignment (PLAZA 5.0)

Genes assigned to this bin (1):
- CALSI_Maker00050900

MapMan bin: Cellular respiration > oxidative phosphorylation > ATP synthase complex > assembly > chaperone (ATP11)
Identifier: 2.4.6.3.2
Parent bin: Cellular respiration > oxidative phosphorylation > ATP synthase complex > assembly
